XMP biosynthesis via de novo pathway in Rhodococcus equi 103S

Class: Purine metabolism. Proteins placed by automatic annotation (unreviewed entries).

Sub-pathway: XMP from IMP
Step 1 of 1: IMP dehydrogenase (EC 1.1.1.205). Genes: guaB (REQ_34930, A0A3S5YA75)
  IMP + NAD(+) + H2O = XMP + NADH + H(+) [RHEA:11708]
